# Wiskott-Aldrich syndrome protein family member 1 (Wasf1, UniProt Q9ERQ9)

Organism: Mus musculus

## Function
Downstream effector molecule involved in the transmission of signals from tyrosine kinase receptors and small GTPases to the actin cytoskeleton. Promotes formation of actin filaments. Part of the WAVE complex that regulates lamellipodia formation. The WAVE complex regulates actin filament reorganization via its interaction with the Arp2/3 complex (By similarity). As component of the WAVE1 complex, required for BDNF-NTRK2 endocytic trafficking and signaling from early endosomes (PubMed:27605705).

## Regulation
Ras-related C3 botulinum toxin substrate 1 activates (+) Wiskott-Aldrich syndrome protein family member 1